Isopentenyl diphosphate biosynthesis via DXP pathway in Rubrivivax albus

Class: Isoprenoid biosynthesis. Proteins placed by automatic annotation (unreviewed entries).

Sub-pathway: isopentenyl diphosphate from 1-deoxy-D-xylulose 5-phosphate
Step 1 of 6: 1-deoxy-D-xylulose-5-phosphate reductoisomerase (EC 1.1.1.267). Genes: dxr (ENE75_04885, A0A437K1L1)
  2-C-methyl-D-erythritol 4-phosphate + NADP(+) = 1-deoxy-D-xylulose 5-phosphate + NADPH + H(+) [RHEA:13717]
Step 3 of 6: 4-(cytidine 5'-diphospho)-2-C-methyl-D-erythritol kinase (EC 2.7.1.148). Genes: ispE (ENE75_01160, A0A437JZU4)
  4-CDP-2-C-methyl-D-erythritol + ATP = 4-CDP-2-C-methyl-D-erythritol 2-phosphate + ADP + H(+) [RHEA:18437]
Step 4 of 6: 2-C-methyl-D-erythritol 2,4-cyclodiphosphate synthase (EC 4.6.1.12); 2-C-methyl-D-erythritol 4-phosphate cytidylyltransferase (EC 2.7.7.60). Genes: ispDF (ENE75_22185, A0A437JNH5)
  4-CDP-2-C-methyl-D-erythritol 2-phosphate = 2-C-methyl-D-erythritol 2,4-cyclic diphosphate + CMP [RHEA:23864]
  2-C-methyl-D-erythritol 4-phosphate + CTP + H(+) = 4-CDP-2-C-methyl-D-erythritol + diphosphate [RHEA:13429]
Step 5 of 6: (E)-4-hydroxy-3-methylbut-2-enyl-diphosphate synthase (flavodoxin) (EC 1.17.7.3). Genes: ispG (ENE75_04760, A0A3S2WXQ6)
  (2E)-4-hydroxy-3-methylbut-2-enyl diphosphate + oxidized [flavodoxin] + H2O + 2 H(+) = 2-C-methyl-D-erythritol 2,4-cyclic diphosphate + reduced [flavodoxin] [RHEA:43604]
Step 6 of 6: 4-hydroxy-3-methylbut-2-enyl diphosphate reductase (EC 1.17.7.4). Genes: ispH (ENE75_13305, A0A3S2U817)
  isopentenyl diphosphate + 2 oxidized [2Fe-2S]-[ferredoxin] + H2O = (2E)-4-hydroxy-3-methylbut-2-enyl diphosphate + 2 reduced [2Fe-2S]-[ferredoxin] + 2 H(+) [RHEA:24488]
  dimethylallyl diphosphate + 2 oxidized [2Fe-2S]-[ferredoxin] + H2O = (2E)-4-hydroxy-3-methylbut-2-enyl diphosphate + 2 reduced [2Fe-2S]-[ferredoxin] + 2 H(+) [RHEA:24825]
Step 6 of 6: 4-hydroxy-3-methylbut-2-enyl diphosphate reductase (EC 1.17.7.4). Genes: ispH (ENE75_06160, A0A3S2U5X4)
  dimethylallyl diphosphate + 2 oxidized [2Fe-2S]-[ferredoxin] + H2O = (2E)-4-hydroxy-3-methylbut-2-enyl diphosphate + 2 reduced [2Fe-2S]-[ferredoxin] + 2 H(+) [RHEA:24825]
  isopentenyl diphosphate + 2 oxidized [2Fe-2S]-[ferredoxin] + H2O = (2E)-4-hydroxy-3-methylbut-2-enyl diphosphate + 2 reduced [2Fe-2S]-[ferredoxin] + 2 H(+) [RHEA:24488]
